# Pyrimidine metabolism - Planococcus glaciei
KEGG pathway pgq00240
Organism: Planococcus glaciei (Prokaryotes > Bacteria > Bacilli > Planococcus)
The steps and any description are KEGG's general ones. This genome's genes are matched to them by orthology.
Class: Metabolism > Nucleotide metabolism

De novo pyrimidine biosynthesis, glutamine (+ PRPP) => UMP (module M00051, partly present)
1. L-Glutamine => Carbamoyl phosphate. 2 ATP + L-Glutamine + HCO3- + H2O <=> 2 ADP + Orthophosphate + L-Glutamate + Carbamoyl phosphate (R00575, EC 6.3.5.5). Catalysed by carbamoyl-phosphate synthase large subunit: carB (FK545_00485); carbamoyl-phosphate synthase small subunit: FK545_07615.
2. Carbamoyl phosphate => N-Carbamoyl-L-aspartate. Carbamoyl phosphate + L-Aspartate <=> Orthophosphate + N-Carbamoyl-L-aspartate (R01397, EC 2.1.3.2). Catalysed by aspartate carbamoyltransferase catalytic subunit: FK545_00500.
3. N-Carbamoyl-L-aspartate <=> (S)-Dihydroorotate. Reaction R01993. No gene is listed for this step.
4. (S)-Dihydroorotate <=> Orotate. (S)-Dihydroorotate + NAD+ <=> Orotate + H+ + NADH (R01869, EC 1.3.1.14). Catalysed by dihydroorotate dehydrogenase electron transfer subunit: FK545_00480; dihydroorotate dehydrogenase (NAD+) catalytic subunit: FK545_00475.
5. Orotate + 5-Phospho-alpha-D-ribose 1-diphosphate <=> Orotidine 5'-phosphate. Orotidine 5'-phosphate + Diphosphate <=> Orotate + 5-Phospho-alpha-D-ribose 1-diphosphate (R01870, EC 2.4.2.10). Catalysed by orotate phosphoribosyltransferase: FK545_00465.
6. Orotidine 5'-phosphate => UMP. Orotidine 5'-phosphate <=> UMP + CO2 (R00965, EC 4.1.1.23). Catalysed by orotidine-5'-phosphate decarboxylase: pyrF (FK545_00470).

Deoxyribonucleotide biosynthesis, ADP/GDP/CDP/UDP => dATP/dGTP/dCTP/dUTP (module M00053, partly present)
1. ADP => dADP. dADP + Thioredoxin disulfide + H2O <=> Thioredoxin + ADP (R02017, EC 1.17.4.1). Catalysed by ribonucleoside-diphosphate reductase alpha chain: FK545_06365.
2. dADP => dATP. ATP + dADP <=> ADP + dATP (R01137, EC 2.7.4.6). Catalysed by nucleoside-diphosphate kinase: FK545_19305.
3. New starting compound: GDP => dGDP. dGDP + Thioredoxin disulfide + H2O <=> GDP + Thioredoxin (R02019, EC 1.17.4.1). Catalysed by ribonucleoside-diphosphate reductase alpha chain: FK545_06365.
4. dGDP => dGTP. ATP + dGDP <=> ADP + dGTP (R01857, EC 2.7.4.6). Catalysed by nucleoside-diphosphate kinase: FK545_19305.
5. New starting compound: CDP => dCDP. dCDP + Thioredoxin disulfide + H2O <=> Thioredoxin + CDP (R02024, EC 1.17.4.1). Catalysed by ribonucleoside-diphosphate reductase alpha chain: FK545_06365.
6. dCDP <=> dCTP. ATP + dCDP <=> ADP + dCTP (R02326, EC 2.7.4.6). Catalysed by nucleoside-diphosphate kinase: FK545_19305.
7. New starting compound: UDP => dUDP. dUDP + Thioredoxin disulfide + H2O <=> Thioredoxin + UDP (R02018, EC 1.17.4.1). Catalysed by ribonucleoside-diphosphate reductase alpha chain: FK545_06365.
8. dUDP <=> dUTP. ATP + dUDP <=> ADP + dUTP (R02331, EC 2.7.4.6). Catalysed by nucleoside-diphosphate kinase: FK545_19305.

Further reactions
- dTDP <=> dTTP. ATP + dTDP <=> ADP + dTTP (R02093, EC 2.7.4.6). Catalysed by nucleoside-diphosphate kinase: FK545_19305.
- UDP <=> UTP. ATP + UDP <=> ADP + UTP (R00156, EC 2.7.4.6). Catalysed by nucleoside-diphosphate kinase: FK545_19305.
- CTP <=> CDP. ATP + CDP <=> ADP + CTP (R00570, EC 2.7.4.6). Catalysed by nucleoside-diphosphate kinase: FK545_19305.
- Uracil => UMP. UMP + Diphosphate <=> Uracil + 5-Phospho-alpha-D-ribose 1-diphosphate (R00966, EC 2.4.2.9). Catalysed by pyrimidine operon attenuation protein / uracil phosphoribosyltransferase: pyrR (FK545_00510).
- Uridine => UMP. ATP + Uridine <=> ADP + UMP (R00964, EC 2.7.1.48). Catalysed by uridine kinase: FK545_15675.
- Uracil <=> Pseudouridine 5'-phosphate. Uracil + D-Ribose 5-phosphate <=> Pseudouridine 5'-phosphate + H2O (R01055, EC 4.2.1.70). Catalysed by pseudouridylate synthase: FK545_12910.
- Uridine => UMP. UTP + Uridine <=> UDP + UMP (R00967). Catalysed by uridine kinase: FK545_15675.
- Uridine => UMP. GTP + Uridine <=> GDP + UMP (R00968, EC 2.7.1.48). Catalysed by uridine kinase: FK545_15675.
- Uridine => UMP. ITP + Uridine <=> IDP + UMP (R00970). Catalysed by uridine kinase: FK545_15675.
- Uridine => UMP. dGTP + Uridine <=> dGDP + UMP (R01880). Catalysed by uridine kinase: FK545_15675.
- Uridine => UMP. dTTP + Uridine <=> dTDP + UMP (R02097). Catalysed by uridine kinase: FK545_15675.
- Uridine => UMP. dCTP + Uridine <=> dCDP + UMP (R02327). Catalysed by uridine kinase: FK545_15675.
- Uridine => UMP. dUTP + Uridine <=> dUDP + UMP (R02332). Catalysed by uridine kinase: FK545_15675.
- Deoxyuridine => dUMP. ATP + Deoxyuridine <=> ADP + dUMP (R02099, EC 2.7.1.21). Catalysed by thymidine kinase: FK545_03270.
- Thymidine => dTMP. ATP + Thymidine <=> ADP + dTMP (R01567, EC 2.7.1.21). Catalysed by thymidine kinase: FK545_03270.
- Cytidine => CMP. ATP + Cytidine <=> ADP + CMP (R00513, EC 2.7.1.48). Catalysed by uridine kinase: FK545_15675.
- Cytidine => CMP. UTP + Cytidine <=> UDP + CMP (R00516). Catalysed by uridine kinase: FK545_15675.
- CMP <=> CDP. ATP + CMP <=> ADP + CDP (R00512, EC 2.7.4.25). Catalysed by CMP/dCMP kinase: FK545_19375.
- dCMP => dUMP. dCMP + H2O <=> dUMP + Ammonia (R01663, EC 3.5.4.12). Catalysed by dCMP deaminase: FK545_15755.
- dCMP <=> dCDP. ATP + dCMP <=> ADP + dCDP (R01665, EC 2.7.4.25). Catalysed by CMP/dCMP kinase: FK545_19375.
- 2'-Deoxy-5-hydroxymethylcytidine-5'-diphosphate => 2'-Deoxy-5-hydroxymethylcytidine-5'-triphosphate. 2'-Deoxy-5-hydroxymethylcytidine-5'-diphosphate + ATP <=> 2'-Deoxy-5-hydroxymethylcytidine-5'-triphosphate + ADP (R00139, EC 2.7.4.6). Catalysed by nucleoside-diphosphate kinase: FK545_19305.
- Deoxycytidine => Deoxyuridine. Deoxycytidine + H2O <=> Deoxyuridine + Ammonia (R02485, EC 3.5.4.5). Catalysed by cytidine deaminase: FK545_15870.
- Cytidine => CMP. GTP + Cytidine <=> GDP + CMP (R00517, EC 2.7.1.48). Catalysed by uridine kinase: FK545_15675.
- Cytidine => CMP. dATP + Cytidine <=> dADP + CMP (R01548). Catalysed by uridine kinase: FK545_15675.
- Cytidine => Uridine. Cytidine + H2O <=> Uridine + Ammonia (R01878, EC 3.5.4.5). Catalysed by cytidine deaminase: FK545_15870.
- Cytidine => CMP. dGTP + Cytidine <=> dGDP + CMP (R02091). Catalysed by uridine kinase: FK545_15675.
- Cytidine => CMP. dCTP + Cytidine <=> dCDP + CMP (R02371). Catalysed by uridine kinase: FK545_15675.
- Cytidine => CMP. dUTP + Cytidine <=> dUDP + CMP (R02372). Catalysed by uridine kinase: FK545_15675.
- 2',3'-Cyclic UMP => 3'-UMP. 2',3'-Cyclic UMP + H2O <=> 3'-UMP (R03538, EC 3.1.4.16). Catalysed by 2',3'-cyclic-nucleotide 2'-phosphodiesterase / 3'-nucleotidase: FK545_02885.
- 3'-UMP => Uridine. 3'-UMP + H2O <=> Uridine + Orthophosphate (R01877, EC 3.1.3.6). Catalysed by 2',3'-cyclic-nucleotide 2'-phosphodiesterase / 3'-nucleotidase: FK545_02885.
- 2',3'-Cyclic CMP => 3'-CMP. 2',3'-Cyclic CMP + H2O <=> 3'-CMP (R03929, EC 3.1.4.16). Catalysed by 2',3'-cyclic-nucleotide 2'-phosphodiesterase / 3'-nucleotidase: FK545_02885.
- 3'-CMP => Cytidine. 3'-CMP + H2O <=> Cytidine + Orthophosphate (R02370, EC 3.1.3.6). Catalysed by 2',3'-cyclic-nucleotide 2'-phosphodiesterase / 3'-nucleotidase: FK545_02885.
